# RIPPLY1
Organism: Homo sapiens
Evidence: text mining, prediction, high-throughput screens or automatic expansion of pathway diagrams; not curated as such by hand
Identifier: Q0D2K3
Protein name: Protein ripply1

Text-mined or predicted regulation:
1. Transcription factors without a cited paper, each regulates transcription of RIPPLY1: CTCF, ESR1 [PAZAR, DoRothEA confidence D]